# Phytohormone action > abscisic acid > perception and signalling > receptor activities > cytoplasm-localized receptor complex > regulatory phosphatase component

Organism: Utricularia gibba
Source: MapMan bin assignment (PLAZA 5.0)

Genes assigned to this bin (2):
- unitig_88.g27674
- unitig_22.g6011

Identifier: 11.1.2.1.1.2
Parent bin: Phytohormone action > abscisic acid > perception and signalling > receptor activities > cytoplasm-localized receptor complex
